Pathway: Carbon fixation in photosynthetic organisms - Saccharolobus solfataricus P2
KEGG pathway sso00710
Organism: Saccharolobus solfataricus P2 (Prokaryotes > Archaea > Thermoproteota > Saccharolobus)
Projected from a reference pathway through KEGG orthologs, so not all of it need apply to this organism.
Class: Metabolism > Energy metabolism

CAM (Crassulacean acid metabolism), dark (module M00168, complete in this genome):
1. Phosphoenolpyruvate + CO2 => Oxaloacetate. Orthophosphate + Oxaloacetate <=> H2O + Phosphoenolpyruvate + CO2 (R00345, EC 4.1.1.31). Catalysed by phosphoenolpyruvate carboxylase: SSO2256.
2. Oxaloacetate => (S)-Malate. (S)-Malate + NAD+ <=> Oxaloacetate + NADH + H+ (R00342, EC 1.1.1.37). Catalysed by malate dehydrogenase: sqdB (SSO2585).

Further reactions:
3-Phospho-D-glycerate => 3-Phospho-D-glyceroyl phosphate. ATP + 3-Phospho-D-glycerate <=> ADP + 3-Phospho-D-glyceroyl phosphate (R01512, EC 2.7.2.3). Catalysed by phosphoglycerate kinase: SSO0527.
3-Phospho-D-glyceroyl phosphate => D-Glyceraldehyde 3-phosphate. D-Glyceraldehyde 3-phosphate + Orthophosphate + NAD+ <=> 3-Phospho-D-glyceroyl phosphate + NADH + H+ (R01061, EC 1.2.1.59). Catalysed by glyceraldehyde-3-phosphate dehydrogenase (NAD(P)+) (phosphorylating): gap (SSO0528).
3-Phospho-D-glyceroyl phosphate => D-Glyceraldehyde 3-phosphate. D-Glyceraldehyde 3-phosphate + Orthophosphate + NADP+ <=> 3-Phospho-D-glyceroyl phosphate + NADPH + H+ (R01063, EC 1.2.1.59). Catalysed by glyceraldehyde-3-phosphate dehydrogenase (NAD(P)+) (phosphorylating): gap.
D-Glyceraldehyde 3-phosphate <=> Glycerone phosphate (R01015, EC 5.3.1.1). Catalysed by triosephosphate isomerase (TIM): tpiA (SSO2592).
D-Glyceraldehyde 3-phosphate + Glycerone phosphate => D-Fructose 1,6-bisphosphate. D-Fructose 1,6-bisphosphate <=> Glycerone phosphate + D-Glyceraldehyde 3-phosphate (R01068, EC 4.1.2.13). Catalysed by fructose-bisphosphate aldolase, class I: SSO3226.
D-Fructose 6-phosphate + D-Glyceraldehyde 3-phosphate <=> D-Erythrose 4-phosphate + D-Xylulose 5-phosphate (R01067, EC 2.2.1.1). Catalysed by transketolase: tkt-1 (SSO0297), tkt-2 (SSO0299).
D-Erythrose 4-phosphate + Glycerone phosphate => Sedoheptulose 1,7-bisphosphate. Sedoheptulose 1,7-bisphosphate <=> Glycerone phosphate + D-Erythrose 4-phosphate (R01829, EC 4.1.2.13). Catalysed by fructose-bisphosphate aldolase, class I: SSO3226.
Sedoheptulose 7-phosphate + D-Glyceraldehyde 3-phosphate <=> D-Ribose 5-phosphate + D-Xylulose 5-phosphate (R01641, EC 2.2.1.1). Catalysed by transketolase: tkt-1, tkt-2.
D-Ribose 5-phosphate <=> D-Ribulose 5-phosphate (R01056, EC 5.3.1.6). Catalysed by ribose 5-phosphate isomerase A: rpiA (SSO0978).

Compounds on the reference map, across all species:
H2O; CO2; Pyruvate; Oxaloacetate; L-Alanine; L-Aspartate; Phosphoenolpyruvate; D-Fructose 6-phosphate; Glycerone phosphate; D-Ribose 5-phosphate; D-Glyceraldehyde 3-phosphate; (S)-Malate; 3-Phospho-D-glycerate; D-Ribulose 5-phosphate; D-Xylulose 5-phosphate; 3-Phospho-D-glyceroyl phosphate; D-Erythrose 4-phosphate; D-Fructose 1,6-bisphosphate; Sedoheptulose 1,7-bisphosphate; D-Ribulose 1,5-bisphosphate; Sedoheptulose 7-phosphate

Modules complete in this genome:
CAM (Crassulacean acid metabolism), dark (M00168)

Related pathways:
Glycolysis / Gluconeogenesis; Phenylalanine, tyrosine and tryptophan biosynthesis; Glyoxylate and dicarboxylate metabolism; Other carbon fixation pathways
